L-arginine biosynthesis in Massilia glaciei

Class: Amino-acid biosynthesis. Proteins placed by automatic annotation (unreviewed entries).

Sub-pathway: N(2)-acetyl-L-ornithine from L-glutamate
Step 1 of 4: amino-acid N-acetyltransferase (EC 2.3.1.1). Genes: argA (C7C56_005205, A0A2U2I4N8)
  L-glutamate + acetyl-CoA = N-acetyl-L-glutamate + CoA + H(+) [RHEA:24292]
Step 1 of 4: amino-acid N-acetyltransferase (EC 2.3.1.1); glutamate N-acetyltransferase (EC 2.3.1.35). Genes: argJ (C7C56_026345, A0A2U2HC41)
  L-glutamate + acetyl-CoA = N-acetyl-L-glutamate + CoA + H(+) [RHEA:24292]
  N(2)-acetyl-L-ornithine + L-glutamate = N-acetyl-L-glutamate + L-ornithine [RHEA:15349]
Step 2 of 4: acetylglutamate kinase (EC 2.7.2.8). Genes: argB (C7C56_001110, A0A2U2I740)
  N-acetyl-L-glutamate + ATP = N-acetyl-L-glutamyl 5-phosphate + ADP [RHEA:14629]
Step 3 of 4: N-acetyl-gamma-glutamyl-phosphate reductase (EC 1.2.1.38). Genes: argC (C7C56_007605, A0A2U2HNW8)
  N-acetyl-L-glutamate 5-semialdehyde + phosphate + NADP(+) = N-acetyl-L-glutamyl 5-phosphate + NADPH + H(+) [RHEA:21588]
Step 4 of 4: acetylornithine transaminase (EC 2.6.1.11). Genes: argD (C7C56_018595, A0A2U2HH76)
  N(2)-acetyl-L-ornithine + 2-oxoglutarate = N-acetyl-L-glutamate 5-semialdehyde + L-glutamate [RHEA:18049]

Sub-pathway: carbamoyl phosphate from bicarbonate
Step 1 of 1: carbamoyl-phosphate synthase (glutamine-hydrolyzing) (EC 6.3.5.5). Genes: carA (C7C56_011015, A0A2U2HM78)
  hydrogencarbonate + L-glutamine + 2 ATP + H2O = carbamoyl phosphate + L-glutamate + 2 ADP + phosphate + 2 H(+) [RHEA:18633]
  L-glutamine + H2O = L-glutamate + NH4(+) [RHEA:15889]
Step 1 of 1: carbamoyl-phosphate synthase (glutamine-hydrolyzing) (EC 6.3.5.5); carbamoyl-phosphate synthase (ammonia) (EC 6.3.4.16). Genes: carB (C7C56_011020, A0A2U2HMH9)
  hydrogencarbonate + L-glutamine + 2 ATP + H2O = carbamoyl phosphate + L-glutamate + 2 ADP + phosphate + 2 H(+) [RHEA:18633]
  hydrogencarbonate + NH4(+) + 2 ATP = carbamoyl phosphate + 2 ADP + phosphate + 2 H(+) [RHEA:18029]

Sub-pathway: L-arginine from L-ornithine and carbamoyl phosphate
Step 1 of 3: ornithine carbamoyltransferase (EC 2.1.3.3). Genes: argF (C7C56_022720, A0A2U2HEX0)
  carbamoyl phosphate + L-ornithine = L-citrulline + phosphate + H(+) [RHEA:19513]
Step 2 of 3: argininosuccinate synthase (EC 6.3.4.5). Genes: argG (C7C56_022715, A0A2U2HEW6)
  L-citrulline + L-aspartate + ATP = 2-(N(omega)-L-arginino)succinate + AMP + diphosphate + H(+) [RHEA:10932]
Step 3 of 3: argininosuccinate lyase (EC 4.3.2.1). Genes: argH (C7C56_026600, A0A2U2HA02)
  2-(N(omega)-L-arginino)succinate = fumarate + L-arginine [RHEA:24020]
